Organism: Strigops habroptila. Proteins placed by automatic annotation (unreviewed entries).

Member: 3-hydroxyisobutyrate dehydrogenase (EC 1.1.1.31). Genes: HIBADH (A0A672TEU0)
  3-hydroxy-2-methylpropanoate + NAD(+) = 2-methyl-3-oxopropanoate + NADH + H(+) [RHEA:17681]
Member: 3-hydroxyisobutyryl-CoA hydrolase (EC 3.1.2.4). Genes: HIBCH (A0A672UDS9)
  3-hydroxy-2-methylpropanoyl-CoA + H2O = 3-hydroxy-2-methylpropanoate + CoA + H(+) [RHEA:20888]

Pathway: L-valine degradation (amino-acid degradation) in Strigops habroptila.
